# Carbon fixation pathways in prokaryotes - Leisingera caerulea
KEGG pathway lcae00720
Organism: Leisingera caerulea (Prokaryotes > Bacteria > Alphaproteobacteria > Leisingera)
Genes are placed on KEGG's reference pathway by orthology. The organism may not use every step.
Class: Metabolism > Energy metabolism

Carbon fixation is an important pathway for autotrophs living in various environments. Plants and cyanobacteria fix CO2 as organic compounds using solar energy mainly by the reductive pentose phosphate cycle (also called Calvin cycle, Calvin-Benson cycle, or Calvin-Benson-Bassham cycle). There are, at least, five additional carbon fixation pathways known to exist in autotrophic bacteria and archaea, which differ in reducing compounds, energy source, and oxygen sensitivity of enzymes. (i) The reductive citric acid cycle (Arnon-Buchanan cycle) is found in microaerophiles and anaerobes, such as green sulfur bacteria. In one complete turn of this cycle, four molecules of CO2 are fixed by the enzymes that are sensitive to oxygen, resulting in the production of one molecule of oxaloacetate, which is itself an intermediate of the cycle. (ii) The reductive acetyl-CoA pathway (Wood-Ljungdahl pathway) is found in strictly anaerobic bacteria and archaea (Proteobacteria, Planctomycetes, Spirochaetes, and Euryarchaeota), some of which are methane-forming. A bifunctional enzyme, carbon monoxide dehydrogenase/acetyl-CoA synthase, catalyzes the reactions from CO2 to CO and from CO2 to a methyl group, and then to generate acetyl-CoA. (iii) The 3-hydroxypropionate bicycle is found in some green non-sulphur bacteria of the family Chloroflexaceae. In one complete turn of this bicycle, three molecules of bicarbonate are converted into one molecule of pyruvate. In addition, this bicycle provides the secondary benefit of useful intermediates for biosynthesis: acetyl-CoA, glyoxylate, and succinyl-CoA. (iv) The hydroxypropionate-hydroxybutyrate cycle is found in aerobic Crenarchaeota, Acidianus, Metallosphaera, and Sulfolobales. Some of the intermediates and the carboxylation reactions are the same as in the 3-hydroxypropionate bicycle. One complete turn of this cycle generates two molecules of acetyl-CoA, one of which is reutilized in the the cycle and the other is removed for cell material biosynthesis. (v) The dicarboxylate-hydroxybutyrate cycle was named after its intermediates: succinate (a kind of dicarboxylate) and hydroxybutyrate. This cycle has been found only in Ignicoccus hospitals, a strictly anaerobic hyperthermophilic archaea. Recent genome study suggests that this cycle may exist in Desulfurococcales (to which Ignicoccus belongs) and Thermoproteales (a taxon close to the origin of archaea). The first half of the cycle, from acetyl-CoA to succinate-CoA, corresponds to the reductive citric acid cycle and the latter half of the cycle, from succinate-CoA to two molecules of acetyl-CoA, corresponds to the hydroxypropionate-hydroxybutyrate cycle.

## Reductive citrate cycle (Arnon-Buchanan cycle) (module M00173, partly present)
1. Acetyl-CoA => Pyruvate. Reaction R01196 or R10866. No gene is listed for this step.
2. Pyruvate => Phosphoenolpyruvate. ATP + Pyruvate + H2O <=> AMP + Phosphoenolpyruvate + Orthophosphate (R00199, EC 2.7.9.2). Catalysed by pyruvate, water dikinase: ppsA (K3721_21945). Alternatively: ATP + Pyruvate + Orthophosphate <=> AMP + Phosphoenolpyruvate + Diphosphate (R00206, EC 2.7.9.1). Catalysed by pyruvate, orthophosphate dikinase: K3721_12770.
3. Phosphoenolpyruvate => Oxaloacetate. Orthophosphate + Oxaloacetate <=> H2O + Phosphoenolpyruvate + CO2 (R00345, EC 4.1.1.31). Catalysed by phosphoenolpyruvate carboxylase: K3721_16155.
Alternative to steps 2-3: Pyruvate => Oxaloacetate. ATP + Pyruvate + HCO3- <=> ADP + Orthophosphate + Oxaloacetate (R00344, EC 6.4.1.1). Catalysed by pyruvate carboxylase: K3721_11615.
4. Oxaloacetate => (S)-Malate. (S)-Malate + NAD+ <=> Oxaloacetate + NADH + H+ (R00342, EC 1.1.1.37). Catalysed by malate dehydrogenase: mdh (K3721_03420).
5. (S)-Malate <=> Fumarate. (S)-Malate <=> Fumarate + H2O (R01082, EC 4.2.1.2). Catalysed by fumarate hydratase, class II: fumC (K3721_09610).
6. Fumarate <=> Succinate. Quinone + Succinate <=> Hydroquinone + Fumarate (R02164, EC 1.3.5.1). Catalysed by succinate dehydrogenase flavoprotein subunit: sdhA (K3721_03470); succinate dehydrogenase iron-sulfur subunit: K3721_03475; succinate dehydrogenase cytochrome b subunit: sdhC (K3721_03460); succinate dehydrogenase membrane anchor subunit: sdhD (K3721_03465).
7. Succinate => Succinyl-CoA. ATP + Succinate + CoA <=> ADP + Orthophosphate + Succinyl-CoA (R00405, EC 6.2.1.5). Catalysed by succinyl-CoA synthetase alpha subunit: sucD (K3721_03405); succinyl-CoA synthetase beta subunit: sucC (K3721_03415).
8. Succinyl-CoA => 2-Oxoglutarate. Reaction R01197. No gene is listed for this step.
9. 2-Oxoglutarate => Isocitrate. Isocitrate + NADP+ <=> 2-Oxoglutarate + CO2 + NADPH + H+ (R00267, EC 1.1.1.42). Catalysed by isocitrate dehydrogenase: K3721_03935.
10. Isocitrate => cis-Aconitate. Isocitrate <=> cis-Aconitate + H2O (R01900, EC 4.2.1.3). Catalysed by aconitate hydratase 2 / 2-methylisocitrate dehydratase: K3721_20640; aconitate hydratase A / 2-methylisocitrate dehydratase: acnA (K3721_07450).
11. cis-Aconitate => Citrate. Citrate <=> cis-Aconitate + H2O (R01325, EC 4.2.1.3). Catalysed by aconitate hydratase 2 / 2-methylisocitrate dehydratase: K3721_20640; aconitate hydratase A / 2-methylisocitrate dehydratase: acnA.
12. Citrate => (3S)-Citryl-CoA. Reaction R01322. No gene is listed for this step.
13. (3S)-Citryl-CoA => Oxaloacetate + Acetyl-CoA. Reaction R00354. No gene is listed for this step.

## 3-Hydroxypropionate bi-cycle (module M00376, partly present)
1. Acetyl-CoA => Malonyl-CoA. ATP + Acetyl-CoA + HCO3- <=> ADP + Orthophosphate + Malonyl-CoA (R00742, EC 6.4.1.2). Catalysed by acetyl-CoA carboxylase, biotin carboxylase subunit: accC (K3721_06975); acetyl-CoA carboxylase carboxyl transferase subunit alpha: K3721_02470; acetyl-CoA carboxylase carboxyl transferase subunit beta: accD (K3721_16525); acetyl-CoA carboxylase biotin carboxyl carrier protein: accB (K3721_06980).
2. Malonyl-CoA => 3-Oxopropanoate. Reaction R00740. No gene is listed for this step.
3. 3-Oxopropanoate => 3-Hydroxypropanoate. Reaction R09289. No gene is listed for this step.
4. 3-Hydroxypropanoate => 3-Hydroxypropionyl-CoA. Reaction R09286. No gene is listed for this step.
5. 3-Hydroxypropionyl-CoA => Propenoyl-CoA. Reaction R03045. No gene is listed for this step.
6. Propenoyl-CoA => Propanoyl-CoA. Reaction R00919. No gene is listed for this step.
7. Propanoyl-CoA => (S)-Methylmalonyl-CoA. Reaction R01859. No gene is listed for this step.
8. (S)-Methylmalonyl-CoA => (R)-Methylmalonyl-CoA. (R)-Methylmalonyl-CoA <=> (S)-Methylmalonyl-CoA (R02765, EC 5.1.99.1). Catalysed by methylmalonyl-CoA/ethylmalonyl-CoA epimerase: mce (K3721_04875).
9. (R)-Methylmalonyl-CoA <=> Succinyl-CoA (R00833, EC 5.4.99.2). Catalysed by methylmalonyl-CoA mutase: scpA (K3721_05990).
10. Succinyl-CoA => Succinate. Reaction R00406. No gene is listed for this step.
11. Succinate <=> Fumarate. Reaction R02164 (sdhA, K3721_03475, sdhC, sdhD), as in step 6 of module M00173.
12. Fumarate <=> (S)-Malate. Reaction R01082 (fumC), as in step 5 of module M00173.
13. (S)-Malate => L-Malyl-CoA. Reaction R00406. No gene is listed for this step.
14. L-Malyl-CoA <=> Acetyl-CoA + Glyoxylate (R00473, EC 4.1.3.24). Catalysed by malyl-CoA/(S)-citramalyl-CoA lyase: K3721_02490, K3721_16185.
15. From the product of step 6: Propanoyl-CoA => L-erythro-3-Methylmalyl-CoA. Propanoyl-CoA + Glyoxylate <=> L-erythro-3-Methylmalyl-CoA (R00934, EC 4.1.3.24). Catalysed by malyl-CoA/(S)-citramalyl-CoA lyase: K3721_02490, K3721_16185.
16. L-erythro-3-Methylmalyl-CoA => 2-Methylfumaryl-CoA. L-erythro-3-Methylmalyl-CoA <=> 2-Methylfumaryl-CoA + H2O (R05076, EC 4.2.1.148). Catalysed by 2-methylfumaryl-CoA hydratase: K3721_03450.
17. 2-Methylfumaryl-CoA => 3-Methylfumaryl-CoA. Reaction R09283. No gene is listed for this step.
18. 3-Methylfumaryl-CoA => (3S)-Citramalyl-CoA. 3-Methylfumaryl-CoA + H2O <=> (3S)-Citramalyl-CoA (R09282, EC 4.2.1.153). Catalysed by 3-methylfumaryl-CoA hydratase: K3721_01965.
19. (3S)-Citramalyl-CoA <=> Acetyl-CoA + Pyruvate (R00237, EC 4.1.3.25). Catalysed by malyl-CoA/(S)-citramalyl-CoA lyase: K3721_02490, K3721_16185.

## Further reactions
Acetoacetyl-CoA => Acetyl-CoA. 2 Acetyl-CoA <=> CoA + Acetoacetyl-CoA (R00238, EC 2.3.1.16, 2.3.1.9). Catalysed by acetyl-CoA C-acetyltransferase: K3721_21770, K3721_03290, K3721_04190, K3721_06685, K3721_16895, K3721_18615.
Formate + Tetrahydrofolate => 10-Formyltetrahydrofolate. Tetrahydrofolate + Formate + ATP <=> ADP + Orthophosphate + 10-Formyltetrahydrofolate (R00943, EC 6.3.4.3). Catalysed by formate--tetrahydrofolate ligase: K3721_13050, K3721_16215.
10-Formyltetrahydrofolate => 5,10-Methenyltetrahydrofolate. 5,10-Methenyltetrahydrofolate + H2O <=> 10-Formyltetrahydrofolate + H+ (R01655, EC 3.5.4.9). Catalysed by methylenetetrahydrofolate dehydrogenase (NADP+) / methenyltetrahydrofolate cyclohydrolase: folD (K3721_13045), folD (K3721_16210).
5,10-Methenyltetrahydrofolate => 5,10-Methylenetetrahydrofolate. 5,10-Methylenetetrahydrofolate + NADP+ <=> 5,10-Methenyltetrahydrofolate + NADPH (R01220, EC 1.5.1.5). Catalysed by methylenetetrahydrofolate dehydrogenase (NADP+) / methenyltetrahydrofolate cyclohydrolase: folD.
5,10-Methylenetetrahydrofolate => 5-Methyltetrahydrofolate. 5-Methyltetrahydrofolate + NAD+ <=> 5,10-Methylenetetrahydrofolate + NADH + H+ (R07168, EC 1.5.1.54). Catalysed by methylenetetrahydrofolate reductase (NADH): K3721_06465, K3721_08365, K3721_14410.
Acetyl-CoA <=> Acetyl phosphate. Acetyl-CoA + Orthophosphate <=> CoA + Acetyl phosphate (R00230, EC 2.3.1.8). Catalysed by phosphate acetyltransferase: pta (K3721_02025).
Acetate => Acetyl-CoA. ATP + Acetate + CoA <=> AMP + Diphosphate + Acetyl-CoA (R00235, EC 6.2.1.1). Catalysed by acetyl-CoA synthetase: acsA (K3721_21920), acs (K3721_07215), K3721_11165.
